A KEGG organism pathway
Organism: Paenibacillus sonchi (Prokaryotes > Bacteria > Bacilli > Paenibacillus)
Projected from a reference pathway through KEGG orthologs, so not all of it need apply to this organism.

## Reactions
Daidzin => Daidzein. Daidzin + H2O <=> Daidzein + beta-D-Glucose (R13051, EC 3.2.1.21). Catalysed by beta-glucosidase: JI735_09845, JI735_13175, JI735_17575, bglX (JI735_32170), JI735_32845, JI735_33270, JI735_33310, JI735_33315, JI735_33390, JI735_33395, JI735_33405.
Genistin => Genistein. Genistin + H2O <=> Genistein + beta-D-Glucose (R13052, EC 3.2.1.21). Catalysed by beta-glucosidase: JI735_09845, JI735_13175, JI735_17575, bglX, JI735_32845, JI735_33270, JI735_33310, JI735_33315, JI735_33390, JI735_33395, JI735_33405.
Rutin => Isoquercitrin. Rutin + H2O <=> Isoquercitrin + beta-L-Rhamnose (R13063, EC 3.2.1.40). Catalysed by alpha-L-rhamnosidase: JI735_15305, JI735_33320.
Isoquercitrin => Quercetin. Isoquercitrin + H2O <=> Quercetin + beta-D-Glucose (R13065, EC 3.2.1.21). Catalysed by beta-glucosidase: JI735_09845, JI735_13175, JI735_17575, bglX, JI735_32845, JI735_33270, JI735_33310, JI735_33315, JI735_33390, JI735_33395, JI735_33405.
Naringin => Naringenin 7-O-beta-D-glucoside. Naringin + H2O <=> Naringenin 7-O-beta-D-glucoside + beta-L-Rhamnose (R13064, EC 3.2.1.40). Catalysed by alpha-L-rhamnosidase: JI735_15305, JI735_33320.
Naringenin 7-O-beta-D-glucoside => Naringenin. Naringenin 7-O-beta-D-glucoside + H2O <=> Naringenin + beta-D-Glucose (R13081, EC 3.2.1.21). Catalysed by beta-glucosidase: JI735_09845, JI735_13175, JI735_17575, bglX, JI735_32845, JI735_33270, JI735_33310, JI735_33315, JI735_33390, JI735_33395, JI735_33405.

Name of this pathway: Degradation of flavonoids - Paenibacillus sonchi
KEGG pathway pson00946
Class: Metabolism > Biosynthesis of other secondary metabolites

Flavonoids are polyphenolic compounds with the C6-C3-C6 skeleton structure. Natural flavonoids, including their O-glycoside and C-glycoside forms, are synthesized as plant secondary metabolites and thus ubiquitously found in foods of plant origin. Because of the potential health benefits of dietary flavonoids, there has been much interest in characterizing the involvement of gut microbiome and identifying key metabolites and their interactions. For example, equol metabolized from soy products is known to have estrogenic activity.
